Organism: Citrus clementina
Source: MapMan bin assignment (PLAZA 5.0)

Genes assigned to this bin (5):
Ciclev10016286m.g LOC18052032 LOC18053261 LOC18053263 LOC18054549

MapMan bin: Photosynthesis > photophosphorylation > photosystem II > LHC-II complex > component LHCb1/2/3
Identifier: 1.1.1.1.1
Parent bin: Photosynthesis > photophosphorylation > photosystem II > LHC-II complex
